Glycerophospholipid metabolism in Gardnerella kenyensis
Subsystem of 2026100.4 (emmamglass/bacterialvaginosis_interactions), a genome-scale metabolic model of Gardnerella kenyensis. It holds 7 reactions and 6 genes.
The model file names no subsystems; reactions are grouped by the subsystem or pathway that their identifiers have in BiGG, VMH, KEGG or MetaCyc, so a group may be only a fragment of its pathway.
Identifiers like gva:HMPREF0424_0805 are KEGG genes, often of other species, which seem to stand in for this genome's matching genes.

- CTP + 1,2-diacyl-sn-glycerol 3-phosphate <-> PPi + CDP-diacylglycerol in the cytosol. CTP:phosphatidate cytidyltransferase (EC 2.7.7.41), encoded by gva:HMPREF0424_0805.
- Glycerol-3-phosphate + CDP-diacylglycerol <-> CMP + Phosphatidylglycerophosphate + H+ in the cytosol. CDPdiacylglycerol:sn-glycerol-3-phosphate 3-phosphatidyltransferase (EC 2.7.8.5), encoded by gva:HMPREF0424_0840 or gva:HMPREF0424_1023.
- CDP-diacylglycerol + Phosphatidylglycerol <-> Cardiolipin + CMP + H+ in the cytosol. Cdp-Diacylglycerol:Phosphatidylglycerol 3-Phosphatidyltransferase (EC 2.7.8.-), encoded by gva:HMPREF0424_0802.
- ps_BS + H+ <-> Phosphatidylethanolamine + CO2 in the cytosol. Phsophatidyl-L-serine carboxy-lyase (EC 4.1.1.65), encoded by tts:Ththe16_1193.
- NAD + Glycerol-3-phosphate <-> NADH + H+ + Glycerone-phosphate in the cytosol. 1.1.1.8-RXN (EC 1.1.1.94), encoded by gva:HMPREF0424_1234.
- NADP + Glycerol-3-phosphate <-> NADPH + H+ + Glycerone-phosphate in the cytosol. Glycerol-3-Phosphate Dehydrogenase (Nad(P)+)-(Nadp) (EC 1.1.1.94), encoded by gva:HMPREF0424_1234.
- CTP + Glycerol-3-phosphate <-> PPi + CDPglycerol in the cytosol. CTP:sn-glycerol-3-phosphate cytidylyltransferase (EC 2.7.7.39), no gene assigned.